MapMan bin: Chromatin organisation > nucleosome remodeling > INO80 chromatin remodeling complex > component IES2
Species: Spirodela polyrhiza
Database: MapMan bin assignment (MapMan store resource 545)
Identifier: 12.4.3.5
Parent bin: Chromatin organisation > nucleosome remodeling > INO80 chromatin remodeling complex

Genes assigned to this bin (2):
- spipo20g0014800
- spipo2g0021200
